Organism: Jezberella montanilacus. Proteins placed by automatic annotation (unreviewed entries).

Other members. Genes: lspA (BCM14_0532, A0A2T0XJH7)

Pathway: lipoprotein biosynthesis (signal peptide cleavage) (protein modification) in Jezberella montanilacus.
